Organism: Thalassovita litoralis. Proteins placed by automatic annotation (unreviewed entries).

Sub-pathway: heme A from heme O
Step 1 of 1: heme a synthase (EC 1.17.99.9). Genes: ctaA (SAMN06265173_104176, A0A521BXS4)
  Fe(II)-heme o + 2 A + H2O = Fe(II)-heme a + 2 AH2 [RHEA:63388]

Pathway: heme A biosynthesis (porphyrin-containing compound metabolism) in Thalassovita litoralis.
